One subsystem of Gut microbiome atlas model msp_0793, a genome-scale metabolic model of unclassified Clostridiales Family XIII. Incertae Sedis (metagenomic species pangenome msp_0793): 4 reactions.
The model file names no subsystems; reactions are grouped by the subsystem or pathway that their identifiers have in BiGG, VMH, KEGG or MetaCyc, so a group may be only a fragment of its pathway.

reaction | equation | compartment | EC | gene rule | PMID
Acetyl-CoA:orthophosphate acetyltransferase | Phosphate + Acetyl-CoA + H+ ⇌ CoA + Acetylphosphate | cytosol | 2.3.1.8 | - | -
ATP:acetate phosphotransferase | ADP + Acetylphosphate → ATP + Acetate + H+ | cytosol | 2.7.2.1, 2.7.2.15 | - | -
rxn01758 | H2O + NAD + 3-Sulfinoalanine → NADH + H+ + L-Cysteate | cytosol | - | - | -
(5-Glutamyl)-peptide:amino-acid 5-glutamyltransferase | H+ + Taurine + (5-L-Glutamyl)-peptide ⇌ 5-Glutamyl-taurine + Peptide | cytosol | 2.3.2.2 | - | -

Subsystem: Taurine and hypotaurine metabolism